Glutamine biosynthesis in Symbiobacterium thermophilum IAM 14863

Genome GCF_000009905.1 (Clostridia); 5 of 6 orthologous groups present.

- GdhA, Glutamate dehydrogenase (COG0334; EC 1.4.1.2;EC 1.4.1.4): STH_RS06100 (WP_011195327.1, 417 aa), STH_RS09195 (WP_011195955.1, 355 aa), STH_RS09210 (WP_011195958.1, 357 aa), STH_RS13950 (WP_242654548.1, 410 aa)
- GlnA, Glutamine synthetase (COG0174; EC 6.3.1.2): STH_RS01025 (WP_011194333.1, 471 aa)
- GltB1, Glutamate synthase domain 1 (COG0067; EC 1.4.1.13): STH_RS01185 (WP_011194365.1, 1552 aa)
- GltB2, Glutamate synthase domain 2 (COG0069; EC 1.4.1.13): STH_RS01185 (WP_011194365.1, 1552 aa), STH_RS04770 (WP_011195062.1, 481 aa)
- GltB3, Glutamate synthase domain 3 (COG0070; EC 1.4.1.13): STH_RS01185 (WP_011194365.1, 1552 aa)
Not found in this genome: GltD (COG0493)
